Methane metabolism in Pasteurella dagmatis
Subsystem of 754.3 (emmamglass/PATHGENN), a genome-scale metabolic model of Pasteurella dagmatis. It holds 9 reactions and 14 genes.
The model file names no subsystems; reactions are grouped by the subsystem or pathway that their identifiers have in BiGG, VMH, KEGG or MetaCyc, so a group may be only a fragment of its pathway.
The model names genes by KEGG entries, such as pgi:PG_0425. These are probably homologs, not this organism's own genes.

1. S-FORMYLGLUTATHIONE-HYDROLASE-RXN, EC 3.1.2.12
   S-Formylglutathione + H2O <=> GSH + Formate + H+  (cytosol)
   Genes: pgi:PG_0425

2. Formate dehydrogenase (NADP+), EC 1.17.1.10, 1.2.1.43
   Formate + NADP => NADPH + CO2  (cytosol)
   Genes: daf:Desaf_1699 or aar:Acear_2299

3. rxn07849, EC 1.2.99.5
   Formylmethanofuran + H2O <=> Methanofuran + Formate  (cytosol)
   Genes: dtu:Dtur_0248

4. Fructose-Bisphosphate Aldolase, Putative, EC 4.1.2.13
   Glycerone-phosphate + Glyceraldehyde3-phosphate <=> D-fructose-1,6-bisphosphate  (cytosol)
   Genes: pdag:4362423_01916 or pdag:4362423_02014

5. Phosphofructokinase, EC 2.7.1.11
   ATP + D-fructose-6-phosphate <=> ADP + H+ + D-fructose-1,6-bisphosphate  (cytosol)
   Genes: pdag:4362423_00363

6. Fructose-1,6-Bisphosphatase, Putative / D-Fructose-1,6-Bisphosphate 1-Phosphohydrolase, Putative / Fbpase, Putative, EC 3.1.3.11
   H2O + D-fructose-1,6-bisphosphate <=> Phosphate + D-fructose-6-phosphate  (cytosol)
   Genes: pdag:4362423_01796 or pdag:4362423_01282

7. carbon-monoxide,water:ferredoxin oxidoreductase, EC 1.2.7.4
   CO2 + 3 H+ + Reducedferredoxin <=> CO + H2O + Oxidizedferredoxin  (cytosol)
   Genes: dca:Desca_0348 or dca:Desca_0852 or cthm:CFE_0172

8. L-glutamate:coenzyme gamma-F420-2 (ADP-forming), EC 6.3.2.32
   Coenzyme F420 + ATP + L-Glutamate => 5-O-({[(2S)-1-{[(1S)-1-carboxylato-4-{[(1S)-1-carboxylato-4-{[(1S)-1,3-dicarboxylatopropyl]amino}-4-oxobutyl]amino}-4-oxobutyl]amino}-1-oxopropan-2-yl]oxy}phosphinato)-1-deoxy-1-(8-hydroxy-2,4-dioxo-2H-pyrimido[4,5-b]quinolin-3-id-10(4H)-yl)-D-ribitol + ADP + Phosphate + H+  (cytosol)
   Genes: sper:EW093_12210

9. 5,10-methylenetetrahydromethanopterin:glycine hydroxymethyltransferase, EC 2.1.2.-, 2.1.2.1
   H4MPT + L-Serine <=> 5,10-Methylenetetrahydromethanopterin + H2O + Glycine  (cytosol)
   Genes: pdag:4362423_00430